Arsenophonus nasoniae aPv

Carbohydrate-active enzymes of this genome, by CAZy family (locus or protein name [GenBank protein]).
Taxonomy ID: 638
Lineage: cellular organisms; Bacteria; Pseudomonadati; Pseudomonadota; Gammaproteobacteria; Enterobacterales; Morganellaceae; Arsenophonus
Glycoside Hydrolases (GH) in 44 proteins; GlycosylTransferases (GT) in 32 proteins; Carbohydrate Esterases (CE) in 2 proteins; Auxiliary Activitys (AA) in 6 proteins; Carbohydrate-Binding Modules (CBM) in 6 proteins

GH3 (2): QE210_15775 [WGM01258.1]; QE210_10450 (NagZ) [WGM00301.1]
GH23 (9): QE210_04270 (MltC) [WGM02323.1]; QE210_14230 [WGM00988.1]; QE210_07090 [WGM02830.1]; QE210_14915 (SltY) [WGM01111.1]; QE210_11565 [WGM00507.1]; QE210_17955 [WGM03288.1]; QE210_18645 [WGM03410.1]; QE210_17800 (fragment) [WGM03262.1]; QE210_17795 (fragment) [WGM03261.1]
GH23+CBM50+CBM50 (1): QE210_03845 (MltD) [WGM02248.1]
GH24 (17): QE210_05400 [WGM02520.1]; QE210_04870 [WGM02427.1]; QE210_01980 [WGM01923.1]; QE210_13850 [WGM00921.1]; QE210_11660 [WGM00525.1]; QE210_12315 [WGM00639.1]; QE210_10030 [WGM00231.1]; QE210_01160 [WGM01767.1]; QE210_08965 [WGM00037.1]; QE210_07760 [WGM02952.1]; QE210_10855 [WGM00376.1]; QE210_20615 [WGM03832.1]; QE210_21300 (fragment) [WGM04018.1]; QE210_18290 [WGM03474.1]; QE210_21450 [WGM04043.1]; QE210_20360 [WGM03780.1]; QE210_20905 [WGM03892.1]
GH25 (1): QE210_18280 [WGM03472.1]
GH36 (1): QE210_13075 [WGM00779.1]
GH39 (1): QE210_13115 (fragment) [WGM00786.1]
GH65 (1): QE210_15835 [WGM01268.1]
GH68 (2): QE210_04195 [WGM02312.1]; QE210_14030 [WGM00953.1]
GH73 (1): QE210_06535 (FlgJ) [WGM02727.1]
GHnc (7): QE210_16430 [WGM01380.1]; QE210_19535 [WGM03682.1]; QE210_19990 [WGM03703.1]; QE210_19860 [WGM03744.1]; QE210_21120 [WGM03941.1]; QE210_19390 [WGM03622.1]; QE210_10485 (MltG) [WGM00308.1]
GT2 (4): QE210_15850 [WGM01271.1]; QE210_15010 [WGM01128.1]; QE210_07135 (ArnC) [WGM02838.1]; QE210_03025 [WGM02104.1]
GT4 (5): QE210_02995 [WGM02099.1]; QE210_06980 [WGM02809.1]; QE210_03135 [WGM02126.1]; QE210_06310 [WGM02687.1]; QE210_20180 [WGM03805.1]
GT8 (4): QE210_03125 (WaaO) [WGM02124.1]; QE210_05555 [WGM02550.1]; QE210_06970 (fragment) [WGM02807.1]; QE210_03120 [WGM02123.1]
GT9 (3): QE210_03085 (RfaF) [WGM02116.1]; QE210_03140 (RfaQ) [WGM02127.1]; QE210_03090 (RfaC) [WGM02117.1]
GT19 (1): QE210_02650 (LpxB) [WGM03121.1]
GT25 (1): QE210_06975 [WGM02808.1]
GT26 (1): QE210_00305 (WecG) [WGM01609.1]
GT28 (1): QE210_13360 (MurG) [WGM00831.1]
GT30 (1): QE210_03100 (WaaA) [WGM02119.1]
GT32 (1): QE210_20435 [WGM03852.1]
GT51 (3): QE210_03785 (MrcB) [WGM02237.1]; QE210_02820 (MrcA) [WGM02068.1]; QE210_15990 (MtgA) [WGM01298.1]
GT56 (1): QE210_00295 [WGM01607.1]
GT83 (1): QE210_07150 (ArnT) [WGM02841.1]
GT119 (2): QE210_05060 (MrdB) [WGM02465.1]; QE210_13365 (FtsW) [WGM00832.1]
GT120 (1): QE210_00300 (WzyE) [WGM01608.1]
GT121 (1): QE210_03115 (RfaL) [WGM02122.1]
GTnc (1): QE210_15845 (fragment) [WGM01270.1]
CE9 (1): QE210_05170 (NagA) [WGM02480.1]
CE11 (1): QE210_13330 (LpxC) [WGM00826.1]
AA10 (6): QE210_13520 [WGM00860.1]; QE210_07945 [WGM02987.1]; QE210_07550 (fragment) [WGM02911.1]; QE210_10265 [WGM00268.1]; QE210_09465 [WGM00128.1]; QE210_06710 [WGM02758.1]
CBM5 (1): QE210_06295 [WGM02684.1]
CBM48+GH13 (1): QE210_10885 [WGM00382.1]
CBM50 (3): QE210_07895 (MepM) [WGM02977.1]; QE210_03460 (NlpD) [WGM02179.1]; QE210_11825 (LysM) [WGM00555.1]